Acetyl-CoA biosynthesis in Serpula lacrymans var. lacrymans S7.3

Class: Metabolic intermediate biosynthesis. Proteins placed by automatic annotation (unreviewed entries).

Sub-pathway: acetyl-CoA from acetate
Step 1 of 2: acetate kinase (EC 2.7.2.1). Genes: SERLA73DRAFT_160675 (F8PZ61)
  acetate + ATP = acetyl phosphate + ADP [RHEA:11352]
